Phospholipid metabolism in Loigolactobacillus coryniformis subsp. torquens DSM 20004 = KCTC 3535

Class: Lipid metabolism. Proteins placed by automatic annotation (unreviewed entries).

Member: acyl phosphate:glycerol-3-phosphate acyltransferase (EC 2.3.1.275). Genes: plsY (LC20004_07840, A0A2D1KSF3)
  an acyl phosphate + sn-glycerol 3-phosphate = a 1-acyl-sn-glycero-3-phosphate + phosphate [RHEA:34075]
Member: phosphate acyltransferase (EC 2.3.1.274). Genes: plsX (LC20004_08590, A0A2D1KPG0)
  a fatty acyl-[ACP] + phosphate = an acyl phosphate + holo-[ACP] [RHEA:42292]
